A KEGG organism pathway
Organism: Castor canadensis (American beaver) (Eukaryotes > Animals > Mammals > Rodents)
Projected from a reference pathway through KEGG orthologs, so not all of it need apply to this organism.

## Interactions and regulation (reference wiring, genes placed by orthology)
  Key: -> activation, -| inhibition, => induced expression, =| repressed expression, --- binding, -+- dissociation, ..> indirect effect, -/- lost interaction, ... state change.
  ATP is linked to Rhoa/109690388 [RHOA] (relation type not given)
  Rhoa/109690388 [RHOA] -> Cfl1/Cfl2 (indirect effect)
  Potassium cation is linked to the complex of Casp1 + Nlrp3 + Pycard (relation type not given)
  the complex of Casp1 + Nlrp3 + Pycard -> Il1b
  3',5'-Cyclic AMP is linked to Mapk14 group (Mapk14, Mapk13, Mapk11, Mapk12) and Mapk3/Mapk1 (relation type not given)
  Mapk14 group -> Fos/Jun (phosphorylation)
  Mapk3/Mapk1 -> Fos/Jun (phosphorylation)
  Serping1 -| the complex of C1r + C1s
  the complex of C1r + C1s -> the complex of 109689567 [C4] + C2
  the complex of 109689567 [C4] + C2 -> C3; C5 (indirect effect)
  C4bpa/C4bpb -| 109689567 [C4]
  Irf1 => Il12a/Il12b
  Irf8 => Il12a/Il12b
  Tlr4 -> the complex of Myd88 + Tirap; Ticam2
  Tlr4 -> Mapk3/Mapk1; Gnai3/Gnai2/Gnai1 (phosphorylation, indirect effect)
  Ticam2 -> Ticam1
  Ticam1 -> Irf3 (indirect effect)
  Gnai3/Gnai2/Gnai1 -> Mapk14 group; Mapk9/Mapk8/Mapk10; Mapk3/Mapk1 (phosphorylation, indirect effect)
  Mapk9/Mapk8/Mapk10 -> Fos/Jun (phosphorylation)
  Myd88 -> the complex of Irak1 + Irak4
  the complex of Irak1 + Irak4 -> Traf6
  Traf6 -> Mapk14 group; Mapk9/Mapk8/Mapk10 (phosphorylation, indirect effect)
  Traf6 -> Nfkb1/Rela (indirect effect)
  Nod1/109681245 [NOD1] -> Il1a/Il1b (indirect effect)
  Il1a/Il1b -> Nos2 (indirect effect)

## Genes
  C1r (109682779): complement C1r subcomponent isoform X1 [K01330; EC 3.4.21.41]
  C1s (109682778): complement C1s subcomponent [K01331; EC 3.4.21.42]
  C2 (109689592): complement C2 [K01332; EC 3.4.21.43]
  Casp1 (109694935): caspase-1 isoform X1 [K01370; EC 3.4.22.36]
  109674302: calmodulin-alpha-like [K02183]
  109674958: serine/threonine-protein phosphatase with EF-hands 1-like [K02183]
  109680203: calmodulin-alpha-like [K02183]
  Calml4 (109688234): calmodulin-like protein 4 [K02183]
  Calm3 (109691221): calmodulin [K02183]
  Calml6 (109691449): LOW QUALITY PROTEIN: calmodulin-like protein 6 [K02183]
  109691756: calmodulin-alpha-like [K02183]
  Calm2 (109696281): calmodulin [K02183]
  Calm1 (109699140): calmodulin [K02183]
  Calml5 (109700840): calmodulin-like protein 5 [K02183]
  Calml3 (109700844): calmodulin-like protein 3 [K02183]
  109700908: calmodulin [K02183]
  109678444: caspase-3 [K02187; EC 3.4.22.56]
  Casp3 (109678454): caspase-3-like [K02187; EC 3.4.22.56]
  Nfkb1 (109682963): nuclear factor NF-kappa-B p105 subunit [K02580]
  Tnf (109690391): tumor necrosis factor isoform X1 [K03156]
  Traf6 (109693564): TNF receptor-associated factor 6 [K03175; EC 2.3.2.27]
  109689567: complement component 4 [K03989]
  C3 (109694300): complement C3 [K03990]
  C3 (109698715): complement C3 [K03990]
  C5 (109702060): complement C5 [K03994]
  Serping1 (109688987): C1 inhibitor [K04001]
  C4bpa (109690738): C4b-binding protein alpha chain-like [K04002]
  C4bpb (109690725): complement component 4 binding protein beta [K04003]
  Mapk3 (109683259): mitogen-activated protein kinase 3 [K04371; EC 2.7.11.24]
  Mapk1 (109684381): mitogen-activated protein kinase 1 isoform X1 [K04371; EC 2.7.11.24]
  Fos (109694000): proto-oncogene c-Fos [K04379]
  Il1a (109702296): interleukin-1 alpha [K04383]
  Cd14 (109682106): monocyte differentiation antigen CD14 [K04391]
  Casp7 (109688558): caspase-7 [K04397; EC 3.4.22.60]
  Mapk9 (109686728): mitogen-activated protein kinase 9 isoform X1 [K04440; EC 2.7.11.24]
  Mapk8 (109686738): mitogen-activated protein kinase 8 isoform X1 [K04440; EC 2.7.11.24]
  Mapk10 (109703004): mitogen-activated protein kinase 10-like [K04440; EC 2.7.11.24]
  Mapk14 (109689849): mitogen-activated protein kinase 14 isoform X1 [K04441; EC 2.7.11.24]
  Mapk13 (109689865): mitogen-activated protein kinase 13 [K04441; EC 2.7.11.24]
  Mapk11 (109697389): mitogen-activated protein kinase 11 isoform X1 [K04441; EC 2.7.11.24]
  Mapk12 (109697648): mitogen-activated protein kinase 12 [K04441; EC 2.7.11.24]
  Jun (109700777): transcription factor AP-1 [K04448]
  109690388: transforming protein RhoA-like isoform X1 [K04513]
  Rhoa (109697844): transforming protein RhoA [K04513]
  Il1b (109701168): interleukin-1 beta isoform X1 [K04519]
  Gnai3 (109688838): guanine nucleotide-binding protein G(k) subunit alpha [K04630]
  Gnai2 (109693226): guanine nucleotide-binding protein G(i) subunit alpha-2 [K04630]
  Gnai1 (109702253): guanine nucleotide-binding protein G(i) subunit alpha-1 [K04630]
  Myd88 (109684529): LOW QUALITY PROTEIN: myeloid differentiation primary response protein MyD88 [K04729]
  Irak1 (109690874): interleukin-1 receptor-associated kinase 1 isoform X1 [K04730; EC 2.7.11.1]
  Irak4 (109684435): interleukin-1 receptor-associated kinase 4 [K04733; EC 2.7.11.1]
  Rela (109687142): transcription factor p65 isoform X1 [K04735]
  Ly96 (109692110): lymphocyte antigen 96 [K05400]
  Tirap (109698469): toll/interleukin-1 receptor domain-containing adapter protein isoform X1 [K05403]
  Il6 (109679557): interleukin-6 [K05405]
  Il12a (109692199): interleukin-12 subunit alpha [K05406]
  Ticam2 (109700862): TIR domain-containing adapter molecule 2 [K05409]
  Irf3 (109683903): interferon regulatory factor 3 isoform X1 [K05411]
  Il12b (109677112): interleukin-12 subunit beta [K05425]
  Il23a (109686122): interleukin-23 subunit alpha [K05426]
  Il10 (109688365): interleukin-10 [K05443]
  109691921: C-X-C motif chemokine 5/6 [K05506]
  Itgb1 (109697920): integrin beta-1 isoform X1 [K05719]
  Cfl1 (109687138): cofilin-1 [K05765]
  Cfl2 (109693957): cofilin-2 [K05765]
  Ticam1 (109687793): LOW QUALITY PROTEIN: TIR domain-containing adapter molecule 1 [K05842]
  Itgam (109696521): LOW QUALITY PROTEIN: integrin alpha-M-like [K06461]
  Itgb2 (109694990): integrin beta-2 isoform X1 [K06464]
  109702039: integrin beta-2-like [K06464]
  Itga5 (109686653): integrin alpha-5 isoform X1 [K06484]
  109681245: nucleotide-binding oligomerization domain-containing protein 1 [K08727]
  Nod1 (109700547): nucleotide-binding oligomerization domain-containing protein 1 isoform X1 [K08727]
  Irf1 (109694189): interferon regulatory factor 1 [K09444]
  Cxcl8 (109691927): interleukin-8 [K10030]
  109699849: pulmonary surfactant-associated protein A [K10067]
  Irf8 (109699560): interferon regulatory factor 8 [K10155]
  Tlr4 (109700701): toll-like receptor 4 isoform X1 [K10160]
  Pycard (109682713): apoptosis-associated speck-like protein containing a CARD isoform X1 [K12799]
  Nlrp3 (109687959): NACHT, LRR and PYD domains-containing protein 3 [K12800]
  Nos2 (109693015): nitric oxide synthase, inducible [K13241; EC 1.14.13.39]

Name of this pathway: Pertussis - Castor canadensis (American beaver)
KEGG pathway ccan05133
Class: Human Diseases > Infectious disease: bacterial
